Pathway: Lipoic acid metabolism - Azospirillum lipoferum
KEGG pathway ali00785
Organism: Azospirillum lipoferum (Prokaryotes > Bacteria > Alphaproteobacteria > Azospirillum)
Derived from the reference map by orthology, which does not show that the pathway is active here.
Class: Metabolism > Metabolism of cofactors and vitamins

[Pyruvate oxidation, pyruvate => acetyl-CoA (module M00307, complete in this genome)]
1. Pyruvate + Thiamin diphosphate => 2-(alpha-Hydroxyethyl)thiamine diphosphate. Pyruvate + Thiamin diphosphate <=> 2-(alpha-Hydroxyethyl)thiamine diphosphate + CO2 (R00014, EC 1.2.4.1). Catalysed by pyruvate dehydrogenase E1 component subunit alpha: pdhA (AZOLI_1329); pyruvate dehydrogenase E1 component subunit beta: pdhB (AZOLI_1330); pyruvate dehydrogenase E1 component: AZOLI_p10011.
2. 2-(alpha-Hydroxyethyl)thiamine diphosphate + Enzyme N6-(lipoyl)lysine <=> [Dihydrolipoyllysine-residue acetyltransferase] S-acetyldihydrolipoyllysine + Thiamin diphosphate (R03270, EC 1.2.4.1). Catalysed by pyruvate dehydrogenase E1 component subunit alpha: pdhA; pyruvate dehydrogenase E1 component subunit beta: pdhB; pyruvate dehydrogenase E1 component: AZOLI_p10011.
3. [Dihydrolipoyllysine-residue acetyltransferase] S-acetyldihydrolipoyllysine => Acetyl-CoA + Enzyme N6-(dihydrolipoyl)lysine. Acetyl-CoA + Enzyme N6-(dihydrolipoyl)lysine <=> CoA + [Dihydrolipoyllysine-residue acetyltransferase] S-acetyldihydrolipoyllysine (R02569, EC 2.3.1.12). Catalysed by pyruvate dehydrogenase E2 component (dihydrolipoyllysine-residue acetyltransferase): acoC (AZOLI_0734), pdhC (AZOLI_1331).
Alternative to steps 1-3: Pyruvate => Acetyl-CoA. Pyruvate + CoA + NAD+ <=> Acetyl-CoA + CO2 + NADH + H+ (R00209, EC 1.2.1.104). Catalysed by pyruvate dehydrogenase E1 component subunit alpha: pdhA; pyruvate dehydrogenase E1 component subunit beta: pdhB; pyruvate dehydrogenase E1 component: AZOLI_p10011; dihydrolipoyl dehydrogenase: lpdA2 (AZOLI_1333), lpdA1 (AZOLI_2619); pyruvate dehydrogenase E2 component (dihydrolipoyllysine-residue acetyltransferase): acoC, pdhC. Alternatively: 2 Reduced ferredoxin + Acetyl-CoA + CO2 + 2 H+ <=> 2 Oxidized ferredoxin + Pyruvate + CoA (R01196, EC 1.2.7.1). Catalysed by pyruvate-ferredoxin/flavodoxin oxidoreductase: AZOLI_p30297. Alternatively: Pyruvate + CoA + Oxidized flavodoxin <=> Acetyl-CoA + CO2 + Reduced flavodoxin (R10866, EC 1.2.8.1). Catalysed by pyruvate-ferredoxin/flavodoxin oxidoreductase: AZOLI_p30297.
4. Enzyme N6-(dihydrolipoyl)lysine <=> Enzyme N6-(lipoyl)lysine. Enzyme N6-(dihydrolipoyl)lysine + NAD+ <=> Enzyme N6-(lipoyl)lysine + NADH + H+ (R07618, EC 1.8.1.4). Catalysed by dihydrolipoyl dehydrogenase: lpdA2, lpdA1.

[Lipoic acid biosynthesis, plants and bacteria, octanoyl-ACP => dihydrolipoyl-E2/H (module M00881, complete in this genome)]
1. Octanoyl-[acp] => [Lipoyl-carrier protein E2]-N6-octanoyl-L-lysine. Octanoyl-[acp] + Lipoyl-carrier protein E2 <=> [Lipoyl-carrier protein E2]-N6-octanoyl-L-lysine + Acyl-carrier protein (R12427, EC 2.3.1.181). Catalysed by lipoyl(octanoyl) transferase: lipB (AZOLI_0313).
2. [Lipoyl-carrier protein E2]-N6-octanoyl-L-lysine => Enzyme N6-(dihydrolipoyl)lysine. [Lipoyl-carrier protein E2]-N6-octanoyl-L-lysine + [Fe-S] cluster scaffold protein carrying a [4Fe-4S]2+ cluster + 2 S-Adenosyl-L-methionine + 2 Reduced [2Fe-2S] ferredoxin + 8 H+ <=> Enzyme N6-(dihydrolipoyl)lysine + [Fe-S] cluster scaffold protein + 2 Hydrogen sulfide + 4 Fe2+ + 2 L-Methionine + 2 5'-Deoxyadenosine + 2 Oxidized [2Fe-2S] ferredoxin (R12423, EC 2.8.1.8). Catalysed by lipoyl synthase: lipA1 (AZOLI_0731), lipA2 (AZOLI_1335).
3. From the substrate of step 1: Octanoyl-[acp] => [Glycine cleavage system H]-N6-octanoyl-L-lysine. Octanoyl-[acp] + Glycine cleavage system H <=> [Glycine cleavage system H]-N6-octanoyl-L-lysine + Acyl-carrier protein (R12428, EC 2.3.1.181). Catalysed by lipoyl(octanoyl) transferase: lipB.
4. [Glycine cleavage system H]-N6-octanoyl-L-lysine => Dihydrolipoylprotein. [Glycine cleavage system H]-N6-octanoyl-L-lysine + [Fe-S] cluster scaffold protein carrying a [4Fe-4S]2+ cluster + 2 S-Adenosyl-L-methionine + 2 Reduced [2Fe-2S] ferredoxin + 8 H+ <=> Dihydrolipoylprotein + [Fe-S] cluster scaffold protein + 2 Hydrogen sulfide + 4 Fe2+ + 2 L-Methionine + 2 5'-Deoxyadenosine + 2 Oxidized [2Fe-2S] ferredoxin (R12424, EC 2.8.1.8). Catalysed by lipoyl synthase: lipA1, lipA2.

[Glycine cleavage system (module M00621, complete in this genome)]
1. Glycine + Lipoylprotein <=> [Protein]-S8-aminomethyldihydrolipoyllysine + CO2 (R03425, EC 1.4.4.2). Catalysed by glycine cleavage system P protein (glycine dehydrogenase) subunit 1: gcvPA (AZOLI_1254); glycine cleavage system P protein (glycine dehydrogenase) subunit 2: gcvPB (AZOLI_1255).
2. [Protein]-S8-aminomethyldihydrolipoyllysine + Tetrahydrofolate <=> Dihydrolipoylprotein + 5,10-Methylenetetrahydrofolate + Ammonia (R04125, EC 2.1.2.10). Catalysed by glycine cleavage system T protein (aminomethyltransferase): gcvT (AZOLI_1252).
3. Dihydrolipoylprotein <=> Lipoylprotein. Dihydrolipoylprotein + NAD+ <=> Lipoylprotein + NADH + H+ (R03815, EC 1.8.1.4). Catalysed by dihydrolipoyl dehydrogenase: lpdA2, lpdA1.
4. From the substrate of step 2: Glycine + Tetrahydrofolate => Ammonia + 5,10-Methylenetetrahydrofolate. Glycine + Tetrahydrofolate + NAD+ <=> 5,10-Methylenetetrahydrofolate + Ammonia + CO2 + NADH + H+ (R01221, EC 1.4.1.27). Catalysed by glycine cleavage system P protein (glycine dehydrogenase) subunit 1: gcvPA; glycine cleavage system P protein (glycine dehydrogenase) subunit 2: gcvPB; dihydrolipoyl dehydrogenase: lpdA2, lpdA1; glycine cleavage system T protein (aminomethyltransferase): gcvT; glycine cleavage system H protein: gcvH (AZOLI_1253).

[Further reactions]
2-Oxoglutarate + Thiamin diphosphate => 3-Carboxy-1-hydroxypropyl-ThPP. 2-Oxoglutarate + Thiamin diphosphate <=> 3-Carboxy-1-hydroxypropyl-ThPP + CO2 (R00621, EC 1.2.4.2). Catalysed by 2-oxoglutarate dehydrogenase E1 component: sucA (AZOLI_0204).
3-Carboxy-1-hydroxypropyl-ThPP + Enzyme N6-(lipoyl)lysine <=> [Dihydrolipoyllysine-residue succinyltransferase] S-succinyldihydrolipoyllysine + Thiamin diphosphate (R03316, EC 1.2.4.2). Catalysed by 2-oxoglutarate dehydrogenase E1 component: sucA.
[Dihydrolipoyllysine-residue succinyltransferase] S-glutaryldihydrolipoyllysine => Enzyme N6-(dihydrolipoyl)lysine + Glutaryl-CoA. Glutaryl-CoA + Enzyme N6-(dihydrolipoyl)lysine <=> CoA + [Dihydrolipoyllysine-residue succinyltransferase] S-glutaryldihydrolipoyllysine (R02571, EC 2.3.1.61). Catalysed by 2-oxoglutarate dehydrogenase E2 component (dihydrolipoamide succinyltransferase): sucB (AZOLI_0203).
[Dihydrolipoyllysine-residue succinyltransferase] S-succinyldihydrolipoyllysine => Succinyl-CoA + Enzyme N6-(dihydrolipoyl)lysine. Succinyl-CoA + Enzyme N6-(dihydrolipoyl)lysine <=> CoA + [Dihydrolipoyllysine-residue succinyltransferase] S-succinyldihydrolipoyllysine (R02570, EC 2.3.1.61). Catalysed by 2-oxoglutarate dehydrogenase E2 component (dihydrolipoamide succinyltransferase): sucB.

[Modules complete in this genome]
Glycine cleavage system (M00621)
Pyruvate oxidation, pyruvate => acetyl-CoA (M00307)
Lipoic acid biosynthesis, plants and bacteria, octanoyl-ACP => dihydrolipoyl-E2/H (M00881)
